# Quorum sensing - Mycoplasmopsis bovirhinis
KEGG pathway mboh02024
Organism: Mycoplasmopsis bovirhinis (Prokaryotes > Bacteria > Mycoplasmatota > Mycoplasmopsis)
Projected from a reference pathway through KEGG orthologs, so not all of it need apply to this organism.
Only part of this genome's gene assignments is listed here.
Class: Cellular Processes > Cellular community - prokaryotes

Genes:
- secA (CO229_02640): preprotein translocase subunit SecA [K03070; EC 7.4.2.8]
- secE (CO229_02075): preprotein translocase subunit SecE [K03073]
- secG (CO229_01585): preprotein translocase subunit SecG [K03075]
- ffh (CO229_00955): signal recognition particle subunit SRP54 [K03106; EC 3.6.5.4]
- CO229_00645: signal recognition particle-docking protein FtsY [K03110]
- CO229_01350: peptide ABC transporter substrate-binding protein [K15580]
- CO229_01355: ABC transporter permease [K15581]
- CO229_01360: peptide ABC transporter permease [K15582]
